Redox homeostasis > ascorbate-based redox regulation > ascorbate metabolism > L-galactose biosynthesis pathway > GDP-D-mannose-epimerase (GME)
Fragaria vesca, MapMan bin assignment (PLAZA 5.0)

Identifier: 10.5.6.1.4
Parent bin: Redox homeostasis > ascorbate-based redox regulation > ascorbate metabolism > L-galactose biosynthesis pathway

Genes assigned to this bin (1):
- FvH4_6g02980
